Organism: Durio zibethinus
Source: MapMan bin assignment (PLAZA 5.0)

Genes assigned to this bin (1):
- Duzib160G0343

MapMan bin: Lipid metabolism > fatty acid biosynthesis > mitochondrial fatty acid synthase (mtFAS) system > malonyl-CoA synthetase (mtMCS)
Identifier: 5.1.5.3
Parent bin: Lipid metabolism > fatty acid biosynthesis > mitochondrial fatty acid synthase (mtFAS) system
